Organism: Rattus norvegicus (translated from human by orthology)
Evidence: text mining, prediction, high-throughput screens or automatic expansion of pathway diagrams; not curated as such by hand

Text-mined or predicted regulation:
Transcription factors without a cited paper, each regulates transcription of [this gene product]: A0A8I5ZMQ8, Tal1 [PAZAR, DoRothEA confidence D]

Target: A6JMJ9
Identifier: A6JMJ9